IMP biosynthesis via de novo pathway in Cyanidiococcus yangmingshanensis

Class: Purine metabolism. Proteins placed by automatic annotation (unreviewed entries).

Sub-pathway: 5-amino-1-(5-phospho-D-ribosyl)imidazole-4-carboxamide from 5-amino-1-(5-phospho-D-ribosyl)imidazole-4-carboxylate
Step 1 of 2: phosphoribosylaminoimidazolesuccinocarboxamide synthase (EC 6.3.2.6). Genes: F1559_003955 (A0A7J7IFD8)
  5-amino-1-(5-phospho-D-ribosyl)imidazole-4-carboxylate + L-aspartate + ATP = (2S)-2-[5-amino-1-(5-phospho-beta-D-ribosyl)imidazole-4-carboxamido]succinate + ADP + phosphate + 2 H(+) [RHEA:22628]
Step 2 of 2: adenylosuccinate lyase (EC 4.3.2.2). Genes: F1559_003188 (A0A7J7INZ3)
  N(6)-(1,2-dicarboxyethyl)-AMP = fumarate + AMP [RHEA:16853]
  (2S)-2-[5-amino-1-(5-phospho-beta-D-ribosyl)imidazole-4-carboxamido]succinate = 5-amino-1-(5-phospho-beta-D-ribosyl)imidazole-4-carboxamide + fumarate [RHEA:23920]

Sub-pathway: IMP from 5-formamido-1-(5-phospho-D-ribosyl)imidazole-4-carboxamide
Step 1 of 1: IMP cyclohydrolase (EC 3.5.4.10); phosphoribosylaminoimidazolecarboxamide formyltransferase (EC 2.1.2.3). Genes: F1559_001530 (A0A7J7IK58)
  IMP + H2O = 5-formamido-1-(5-phospho-D-ribosyl)imidazole-4-carboxamide [RHEA:18445]
  (6R)-10-formyltetrahydrofolate + 5-amino-1-(5-phospho-beta-D-ribosyl)imidazole-4-carboxamide = 5-formamido-1-(5-phospho-D-ribosyl)imidazole-4-carboxamide + (6S)-5,6,7,8-tetrahydrofolate [RHEA:22192]

Sub-pathway: N(1)-(5-phospho-D-ribosyl)glycinamide from 5-phospho-alpha-D-ribose 1-diphosphate
Step 1 of 2: amidophosphoribosyltransferase (EC 2.4.2.14). Genes: F1559_003071 (A0A7J7IF82)
  5-phospho-beta-D-ribosylamine + L-glutamate + diphosphate = 5-phospho-alpha-D-ribose 1-diphosphate + L-glutamine + H2O [RHEA:14905]

Not placed at a step:
Other members. Genes: F1559_001204 (A0A7J7IIT8), ADE3 (F1559_003270, A0A7J7IP47)
